eciYali_batch (ecModels, model): Phosphatidylinositol signaling system
Organism: Yarrowia lipolytica CLIB122
25 reactions and 8 genes.

reaction | equation | compartment | EC | gene rule | PMID
y103128: PI 3-P phosphatase | H2O + 1-phosphatidyl-1D-myo-inositol 3-phosphate → phosphate + 1-phosphatidyl-1D-myo-inositol | endoplasmic reticulum membrane | 3.1.3.- | YALI0D05995g | -
y103136: PI 3-P phosphatase | H2O + 1-phosphatidyl-1D-myo-inositol 3-phosphate → phosphate + 1-phosphatidyl-1D-myo-inositol | Golgi membrane | 3.1.3.- | YALI0D05995g | -
y103168: PI 4-P phosphatase | H2O + 1-phosphatidyl-1D-myo-inositol 4-phosphate → phosphate + 1-phosphatidyl-1D-myo-inositol | Golgi membrane | 3.1.3.- | YALI0D05995g | -
y103208: PI 4,5-P2 phosphatase | H2O + 1-phosphatidyl-1D-myo-inositol 4,5-bisphosphate → phosphate + 1-phosphatidyl-1D-myo-inositol 4-phosphate | endoplasmic reticulum membrane | 3.1.3.36 | YALI0F12177g | -
y103160: PI 4-P phosphatase | H2O + 1-phosphatidyl-1D-myo-inositol 4-phosphate → phosphate + 1-phosphatidyl-1D-myo-inositol | endoplasmic reticulum membrane | 3.1.3.- | YALI0D05995g | -
y000074No1: 4PP-IP5 pyrophosphorylation to 4,5-PP2-IP4 (No1) | 4-diphospho-1D-myo-inositol pentakisphosphate + ATP + 2 H+ + 0.0092593 prot_Q6C1R8 → 4,5-bis(diphospho)-1D-myo-inositol tetrakisphosphate + ADP + H2O | cytoplasm | - | YALI0F14025g | -
y000083No1: 5-diphosphoinositol-1,2,3,4,6-pentakisphosphate synthase (No1) | ATP + H+ + myo-inositol hexakisphosphate + 0.0092593 prot_Q6C1R8 → 5-diphospho-1D-myo-inositol pentakisphosphate + ADP | cytoplasm | - | YALI0F14025g | -
y000093No1: 6PP-IP5 pyrophosphorylation to 5,6-PP2-IP4 (No1) | 6-diphospho-1D-myo-inositol pentakisphosphate + ATP + 2 H+ + 0.0092593 prot_Q6C1R8 → 5,6-bis(diphospho)-1D-myo-inositol tetrakisphosphate + ADP + H2O | cytoplasm | - | YALI0F14025g | -
y000358No1: diphosphoinositol-1,3,4,6-tetrakisphosphate synthase (No1) | ATP + 5 H+ + myo-inositol 1,3,4,5,6-pentakisphosphate + 2 phosphate + 0.0092593 prot_Q6C1R8 → 5,6-bis(diphospho)-1D-myo-inositol tetrakisphosphate + ADP + 2 H2O | cytoplasm | - | YALI0F14025g | -
y000757No1: myo-inositol 1-phosphatase (No1) | 1D-myo-inositol 1-phosphate + H2O + 0.0005787 prot_Q6CAB0 → myo-inositol + phosphate | cytoplasm | - | YALI0D04378g | -
y103082No1: PI 4,5-P2 phospholipase C (No1) | H2O + 1-phosphatidyl-1D-myo-inositol 4,5-bisphosphate + 3.2023e-07 prot_Q6CD33 → H+ + 1D-myo-inositol 1,4,5-trisphosphate + diglyceride | cytoplasm | - | YALI0C04180g | -
y103090No1: PI 4,5-P2 phospholipase C (No1) | H2O [nucleus] + 1-phosphatidyl-1D-myo-inositol 4,5-bisphosphate [nucleus] + 3.2023e-07 prot_Q6CD33 [cytoplasm] → 1D-myo-inositol 1,4,5-trisphosphate [nucleus] + H+ [nucleus] + diglyceride [nucleus] | several | - | YALI0C04180g | -
y000574No1: inositol-1,4,5-triphosphate 6-kinase, nucleus (No1) | 1D-myo-inositol 1,4,5-trisphosphate [nucleus] + ATP [nucleus] + H+ [nucleus] + 2.3125e-05 prot_Q6CF09 [cytoplasm] → 1D-myo-inositol 1,4,5,6-tetrakisphosphate [nucleus] + ADP [nucleus] | several | - | YALI0B11286g | -
y000573No1: inositol-1,4,5,6- tetrakisphosphate 3-kinase, nucleus (No1) | 1D-myo-inositol 1,4,5,6-tetrakisphosphate [nucleus] + ATP [nucleus] + H+ [nucleus] + 2.3125e-05 prot_Q6CF09 [cytoplasm] → ADP [nucleus] + myo-inositol 1,3,4,5,6-pentakisphosphate [nucleus] | several | - | YALI0B11286g | -
y000571No1: inositol-1,3,4,5,6-pentakisphosphate 2-kinase (No1) | ATP [nucleus] + H+ [nucleus] + myo-inositol 1,3,4,5,6-pentakisphosphate [nucleus] + 0.00037844 prot_Q6C6Q7 [cytoplasm] → ADP [nucleus] + myo-inositol hexakisphosphate [nucleus] | several | - | YALI0E07161g | -
y000575No1: inositol-1,4,5-trisphosphate 3-kinase, nucleus (No1) | 1D-myo-inositol 1,4,5-trisphosphate [nucleus] + ATP [nucleus] + H+ [nucleus] + 2.3125e-05 prot_Q6CF09 [cytoplasm] → 1D-myo-inositol 1,3,4,5-tetrakisphosphate [nucleus] + ADP [nucleus] | several | - | YALI0B11286g | -
y000572No1: inositol-1,3,4,5-triphosphate 6-kinase, nucleus (No1) | 1D-myo-inositol 1,3,4,5-tetrakisphosphate [nucleus] + ATP [nucleus] + H+ [nucleus] + 2.3125e-05 prot_Q6CF09 [cytoplasm] → ADP [nucleus] + myo-inositol 1,3,4,5,6-pentakisphosphate [nucleus] | several | - | YALI0B11286g | -
y103176No1: PI 3,5-P2 phosphatase (No1) | H2O [cell envelope] + 1-phosphatidyl-1D-myo-inositol 3,5-bisphosphate [cell envelope] + 2.5253e-05 prot_Q6CA28 [cytoplasm] → phosphate [cell envelope] + 1-phosphatidyl-1D-myo-inositol 3-phosphate [cell envelope] | several | - | YALI0D06413g | -
y103112No1: PI 3-P phosphatase (No1) | H2O [cell envelope] + 1-phosphatidyl-1D-myo-inositol 3-phosphate [cell envelope] + 2.5253e-05 prot_Q6CA28 [cytoplasm] → phosphate [cell envelope] + 1-phosphatidyl-1D-myo-inositol [cell envelope] | several | - | YALI0D06413g | -
y103184No1: PI 3,5-P2 phosphatase (No1) | H2O + 1-phosphatidyl-1D-myo-inositol 3,5-bisphosphate + 2.5253e-05 prot_Q6CA28 → phosphate + 1-phosphatidyl-1D-myo-inositol 3-phosphate | cytoplasm | - | YALI0D06413g | -
y103120No1: PI 3-P phosphatase (No1) | H2O + 1-phosphatidyl-1D-myo-inositol 3-phosphate + 2.5253e-05 prot_Q6CA28 → phosphate + 1-phosphatidyl-1D-myo-inositol | cytoplasm | - | YALI0D06413g | -
y103192No1: PI 4,5-P2 phosphatase (No1) | H2O [cell envelope] + 1-phosphatidyl-1D-myo-inositol 4,5-bisphosphate [cell envelope] + 2.5253e-05 prot_Q6CA28 [cytoplasm] → phosphate [cell envelope] + 1-phosphatidyl-1D-myo-inositol 4-phosphate [cell envelope] | several | - | YALI0D06413g | -
y103144No1: PI 4-P phosphatase (No1) | H2O [cell envelope] + 1-phosphatidyl-1D-myo-inositol 4-phosphate [cell envelope] + 2.5253e-05 prot_Q6CA28 [cytoplasm] → phosphate [cell envelope] + 1-phosphatidyl-1D-myo-inositol [cell envelope] | several | - | YALI0D06413g | -
y103200No1: PI 4,5-P2 phosphatase (No1) | H2O + 1-phosphatidyl-1D-myo-inositol 4,5-bisphosphate + 2.5253e-05 prot_Q6CA28 → phosphate + 1-phosphatidyl-1D-myo-inositol 4-phosphate | cytoplasm | - | YALI0D06413g | -
y103152No1: PI 4-P phosphatase (No1) | H2O + 1-phosphatidyl-1D-myo-inositol 4-phosphate + 2.5253e-05 prot_Q6CA28 → phosphate + 1-phosphatidyl-1D-myo-inositol | cytoplasm | - | YALI0D06413g | -

Genes: YALI0D05995g, YALI0F12177g, YALI0F14025g, YALI0E07161g, YALI0B11286g, YALI0D04378g, YALI0C04180g, YALI0D06413g